EMBL GEMs Geobacillus thermodenitrificans NG80 2: Oxidative Phosphorylation
Organism: Geobacillus thermodenitrificans NG80 2
9 reactions and 11 genes.
The model file names no subsystems; reactions are grouped by the subsystem or pathway that their identifiers have in BiGG, VMH, KEGG or MetaCyc, so a group may be only a fragment of its pathway.

1. Glycerol-3-phosphate dehydrogenase (ubiquinone-8)
   Glycerol 3-phosphate + Ubiquinone-8 -> Dihydroxyacetone phosphate + Ubiquinol-8  (cytosol)
   Genes: WP_011887669.1

2. Glycerol-3-phosphate dehydrogenase (menaquinone-8)
   Glycerol 3-phosphate + Menaquinone 8 -> Dihydroxyacetone phosphate + Menaquinol 8  (cytosol)
   Genes: WP_011887669.1

3. L-Lactate dehydrogenase (ubiquinone), EC 1.1.2.3
   L-Lactate + Ubiquinone-8 -> Pyruvate + Ubiquinol-8  (cytosol)
   Genes: GD3902_RS07030 and GD3902_RS07035 and WP_011886746.1

4. L-Lactate dehydrogenase (menaquinone), EC 1.1.2.3
   L-Lactate + Menaquinone 8 -> Menaquinol 8 + Pyruvate  (cytosol)
   Genes: GD3902_RS07030 and GD3902_RS07035 and WP_011886746.1

5. NADPH Quinone Reductase (Ubiquinone-8)
   H+ + Nicotinamide adenine dinucleotide phosphate - reduced + Ubiquinone-8 -> Nicotinamide adenine dinucleotide phosphate + Ubiquinol-8  (cytosol)
   Genes: GD3902_RS04325

6. NAD transhydrogenase, EC 1.6.1.3
   Nicotinamide adenine dinucleotide + Nicotinamide adenine dinucleotide phosphate - reduced -> Nicotinamide adenine dinucleotide - reduced + Nicotinamide adenine dinucleotide phosphate  (cytosol)
   Genes: WP_011888004.1

7. Thioredoxin reductase (NADPH), EC 1.8.1.9
   H+ + Nicotinamide adenine dinucleotide phosphate - reduced + Oxidized thioredoxin -> Nicotinamide adenine dinucleotide phosphate + Reduced thioredoxin  (cytosol)
   Genes: GD3902_RS04990 or WP_008880301.1 or ahpF or WP_008881824.1 or GD3902_RS11465

8. Dimethyl sulfoxide reductase (Demethylmenaquinol 8)
   2-Demethylmenaquinol 8 [cytosol] + Dimethyl sulfoxide [extracellular space] -> 2-Demethylmenaquinone 8 [cytosol] + Dimethyl sulfide [extracellular space] + H2O [extracellular space]

9. Glycerol-3-phosphate dehydrogenase (demethylmenaquinone-8), EC 1.1.99.5
   2-Demethylmenaquinone 8 + Glycerol 3-phosphate -> 2-Demethylmenaquinol 8 + Dihydroxyacetone phosphate  (cytosol)
   Genes: WP_011887669.1

Genes: WP_011887669.1, GD3902_RS07030, GD3902_RS07035, WP_011886746.1, GD3902_RS04325, WP_011888004.1, GD3902_RS04990, WP_008880301.1, ahpF, WP_008881824.1, GD3902_RS11465